Malonyl-CoA biosynthesis in Methylococcus geothermalis

Class: Lipid metabolism. Proteins placed by automatic annotation (unreviewed entries).

Sub-pathway: malonyl-CoA from acetyl-CoA
Step 1 of 1: biotin carboxylase (EC 6.3.4.14). Genes: accC (GNH96_12770, A0A858QAM2)
  N(6)-biotinyl-L-lysyl-[protein] + hydrogencarbonate + ATP = N(6)-carboxybiotinyl-L-lysyl-[protein] + ADP + phosphate + H(+) [RHEA:13501]
Step 1 of 1: acetyl-CoA carboxytransferase (EC 2.1.3.15). Genes: accD (GNH96_05460, A0A858Q6J4), accA (GNH96_09655, A0A858Q923)
  N(6)-carboxybiotinyl-L-lysyl-[protein] + acetyl-CoA = N(6)-biotinyl-L-lysyl-[protein] + malonyl-CoA [RHEA:54728]
